MapMan bin: Lipid metabolism > lipid degradation > triacylglycerol lipase activities > diacyl-/triacylglycerol lipase activities > lipase (OBL)
Species: Triticum turgidum
Database: MapMan bin assignment (PLAZA 5.0)
Identifier: 5.7.1.2.3
Parent bin: Lipid metabolism > lipid degradation > triacylglycerol lipase activities > diacyl-/triacylglycerol lipase activities

Genes assigned to this bin (11):
TRITD1Av1G038640, TRITD2Av1G271330, TRITD2Bv1G234770, TRITD3Bv1G029640, TRITD4Av1G252580, TRITD6Av1G199170, TRITD6Bv1G194010, TRITD7Av1G054290, TRITD7Av1G054310, TRITD7Bv1G029900, TRITD7Bv1G029950
